Organism: Chloroflexus aurantiacus J-10-fl. Proteins placed by automatic annotation (unreviewed entries).

Member: methylenetetrahydrofolate reductase (NADH) (EC 1.5.1.54); methylenetetrahydrofolate reductase [NAD(P)H] (EC 1.5.1.20). Genes: Caur_1457 (A9WAC6)
  (6S)-5-methyl-5,6,7,8-tetrahydrofolate + NAD(+) = (6R)-5,10-methylene-5,6,7,8-tetrahydrofolate + NADH + H(+) [RHEA:19821]

Pathway: tetrahydrofolate interconversion (one-carbon metabolism) in Chloroflexus aurantiacus J-10-fl.
